C-X-C chemokine receptor type 4 (Cxcr4, UniProt O08565)

Organism: Rattus norvegicus

Regulation:
Stromal cell-derived factor 1 activates (+) C-X-C chemokine receptor type 4
C-X-C chemokine receptor type 4 activates (+) Gαi
C-X-C chemokine receptor type 4 activates (+) GNB1, GNGT1
C-X-C chemokine receptor type 4 activates (+) [PIP2:PLCG1, GNAQ]

Function:
Receptor for the C-X-C chemokine CXCL12/SDF-1 that transduces a signal by increasing intracellular calcium ion levels and enhancing MAPK1/MAPK3 activation. Acts as a receptor for extracellular ubiquitin; leading to enhanced intracellular calcium ions and reduced cellular cAMP levels. Involved in hematopoiesis and in cardiac ventricular septum formation. Also plays an essential role in vascularization of the gastrointestinal tract, probably by regulating vascular branching and/or remodeling processes in endothelial cells. Involved in cerebellar development. In the CNS, could mediate hippocampal-neuron survival (By similarity). Binds bacterial lipopolysaccharide (LPS) et mediates LPS-induced inflammatory response, including TNF secretion by monocytes (By similarity).